Organism: Oryza sativa Japonica Group
Source: MapMan bin assignment (MapMan store resource 541)

Genes assigned to this bin (1):
- LOC4332645 (probable pre-mRNA-splicing factor ATP-dependent RNA helicase DEAH3)

MapMan bin: RNA processing > pre-RNA splicing > spliceosome assembly and disassembly > Intron-Lariat Spliceosome (ILS) complex > helicase component Prp43
Identifier: 16.1.5.3.3
Parent bin: RNA processing > pre-RNA splicing > spliceosome assembly and disassembly > Intron-Lariat Spliceosome (ILS) complex
